phosphatidylcholine biosynthesis II in Pleurocladia lacustris
Subsystem of phaeogem Pleurocladia lacustris, a genome-scale metabolic model of Pleurocladia lacustris. It holds 5 reactions and 8 genes.

1. phosphoethanolamine N-methyltransferase (2.1.1.103-RXN)
   S-adenosyl-L-methionine + O-phosphoethanolamine → H+ + S-adenosyl-L-homocysteine + N-methylethanolamine phosphate  (cytosol)
   Genes: P_lacustris_contig1039_394_1

2. phosphoethanolamine N-methyltransferase (RXN-5642)
   S-adenosyl-L-methionine + N-methylethanolamine phosphate → H+ + N-dimethylethanolamine phosphate + S-adenosyl-L-homocysteine  (cytosol)
   Genes: P_lacustris_contig1039_394_1

3. phosphoethanolamine N-methyltransferase (RXN-5643)
   S-adenosyl-L-methionine + N-dimethylethanolamine phosphate → S-adenosyl-L-homocysteine + H+ + phosphocholine  (cytosol)
   Genes: P_lacustris_contig1039_394_1

4. CTP:choline-phosphate cytidylyltransferase (2.7.7.15-RXN)
   CTP + phosphocholine + H+ → CDP-choline + diphosphate  (cytosol)
   Genes: (P_lacustris_contig159_3824_1) or (P_lacustris_contig1104_877_1) or (P_lacustris_contig441_10564_1)

5. diacylglycerol cholinephosphotransferase (RXN-5781)
   a 1,2-diacyl-sn-glycerol + CDP-choline ⇌ a phosphatidylcholine + CMP + H+  (cytosol)
   Genes: (P_lacustris_contig168_4301_1) or (P_lacustris_contig1051_489_1) or (P_lacustris_contig165_4157_1) or (P_lacustris_contig394_9897_1) or (P_lacustris_contig1051_489_1 and P_lacustris_contig168_4301_1)